Gluconeogenesis in Prauserella muralis

Class: Carbohydrate biosynthesis. Proteins placed by automatic annotation (unreviewed entries).

Member: phosphoenolpyruvate carboxykinase (GTP) (EC 4.1.1.32). Genes: pckG (BAY60_34925, A0A2V4AED6), pckG (BAY60_04290, A0A2V4B8A6)
  oxaloacetate + GTP = phosphoenolpyruvate + GDP + CO2 [RHEA:10388]
Member: fructose-bisphosphatase (EC 3.1.3.11). Genes: BAY60_28720 (A0A2V4AFW1), BAY60_28790 (A0A2V4AG80), BAY60_27410 (A0A2V4AZ32)
  beta-D-fructose 1,6-bisphosphate + H2O = beta-D-fructose 6-phosphate + phosphate [RHEA:11064]
Member: pyruvate, water dikinase (EC 2.7.9.2). Genes: BAY60_20800 (A0A2V4B173), BAY60_15665 (A0A2V4BDW0)
  pyruvate + ATP + H2O = phosphoenolpyruvate + AMP + phosphate + 2 H(+) [RHEA:11364]
Member: triose-phosphate isomerase (EC 5.3.1.1). Genes: tpiA (BAY60_30535, A0A2V4AGV6)
  D-glyceraldehyde 3-phosphate = dihydroxyacetone phosphate [RHEA:18585]
